# Multi-process regulation > phosphatidylinositol and inositol phosphate system > biosynthesis > phosphatidylinositol kinase activities > phosphatidylinositol 4-kinase activities > phosphatidylinositol 4-kinase (PI4K-gamma)

Organism: Spirodela polyrhiza
Source: MapMan bin assignment (PLAZA 5.0)

Genes assigned to this bin (5):
Spipo26G0028000, Spipo14G0027200, Spipo0G0170700, Spipo25G0018100, Spipo10G0038500

Identifier: 27.5.1.4.2.3
Parent bin: Multi-process regulation > phosphatidylinositol and inositol phosphate system > biosynthesis > phosphatidylinositol kinase activities > phosphatidylinositol 4-kinase activities
